# Phosphatidylinositol signaling system - Apteryx rowi (Okarito brown kiwi)
KEGG pathway arow04070
Organism: Apteryx rowi (Okarito brown kiwi) (Eukaryotes > Animals > Birds > Palaeognathae)
Genes are placed on KEGG's reference pathway by orthology. The organism may not use every step.
Class: Environmental Information Processing > Signal transduction

Reactions
1D-myo-Inositol 3-phosphate => myo-Inositol. 1D-myo-Inositol 3-phosphate + H2O <=> myo-Inositol + Orthophosphate (R01187, EC 3.1.3.25). Catalysed by myo-inositol-1(or 4)-monophosphatase: IMPA2 (112964672), IMPA1 (112973456).
1-Phosphatidyl-D-myo-inositol => 1,2-Diacyl-sn-glycerol + Inositol 1-phosphate. 1-Phosphatidyl-D-myo-inositol + H2O <=> Inositol 1-phosphate + 1,2-Diacyl-sn-glycerol (R03332, EC 3.1.4.11). Catalysed by phosphatidylinositol phospholipase C, gamma-1: PLCG1 (112971424), 112967901; phosphatidylinositol phospholipase C, delta: PLCD3 (112971120), PLCD4 (112972034), PLCD1 (112969214); phosphatidylinositol phospholipase C, beta: PLCB2 (112969665), PLCB1 (112965294), PLCB4 (112965307); phosphatidylinositol phospholipase C, gamma-2: PLCG2 (112962495); phosphatidylinositol phospholipase C, epsilon: PLCE1 (112966501); phosphatidylinositol phospholipase C, zeta: PLCZ1 (112966615).
Inositol 1-phosphate => myo-Inositol. Inositol 1-phosphate + H2O <=> myo-Inositol + Orthophosphate (R01185, EC 3.1.3.25). Catalysed by myo-inositol-1(or 4)-monophosphatase: IMPA2, IMPA1.
1,2-Diacyl-sn-glycerol => Phosphatidate. ATP + 1,2-Diacyl-sn-glycerol <=> ADP + Phosphatidate (R02240, EC 2.7.1.107). Catalysed by diacylglycerol kinase (ATP): 112971721, 112966092, DGKK (112978192), DGKD (112972876), DGKE (112966965), DGKB (112968255), DGKH (112962607), DGKI (112974670), DGKQ (112963178).
Phosphatidate => CDP-diacylglycerol. CTP + Phosphatidate <=> Diphosphate + CDP-diacylglycerol (R01799, EC 2.7.7.41). Catalysed by phosphatidate cytidylyltransferase: CDS1 (112970694), CDS2 (112973659).
1-Phosphatidyl-D-myo-inositol => 1-Phosphatidyl-1D-myo-inositol 4-phosphate. ATP + 1-Phosphatidyl-D-myo-inositol <=> ADP + 1-Phosphatidyl-1D-myo-inositol 4-phosphate (R03361, EC 2.7.1.67). Catalysed by phosphatidylinositol 4-kinase A: PI4KA (112978429); phosphatidylinositol 4-kinase type 2: PI4K2A (112967963), PI4K2B (112968653); phosphatidylinositol 4-kinase B: PI4KB (112974549).
1-Phosphatidyl-1D-myo-inositol 4-phosphate => 1-Phosphatidyl-D-myo-inositol 4,5-bisphosphate. ATP + 1-Phosphatidyl-1D-myo-inositol 4-phosphate <=> ADP + 1-Phosphatidyl-D-myo-inositol 4,5-bisphosphate (R03469, EC 2.7.1.68). Catalysed by 1-phosphatidylinositol-4-phosphate 5-kinase: PIP5K1B (112969813), PIP5K1C (112967598), PIP5K1A (112974559).
1-Phosphatidyl-D-myo-inositol 4,5-bisphosphate => D-myo-Inositol 1,4,5-trisphosphate + 1,2-Diacyl-sn-glycerol. 1-Phosphatidyl-D-myo-inositol 4,5-bisphosphate + H2O <=> D-myo-Inositol 1,4,5-trisphosphate + 1,2-Diacyl-sn-glycerol (R03435, EC 3.1.4.11). Catalysed by phosphatidylinositol phospholipase C, gamma-1: PLCG1, 112967901; phosphatidylinositol phospholipase C, delta: PLCD3, PLCD4, PLCD1; phosphatidylinositol phospholipase C, beta: PLCB2, PLCB1, PLCB4; phosphatidylinositol phospholipase C, gamma-2: PLCG2; phosphatidylinositol phospholipase C, epsilon: PLCE1; phosphatidylinositol phospholipase C, zeta: PLCZ1.
D-myo-Inositol 1,4,5-trisphosphate => 1D-myo-Inositol 1,4-bisphosphate. D-myo-Inositol 1,4,5-trisphosphate + H2O <=> 1D-myo-Inositol 1,4-bisphosphate + Orthophosphate (R03394, EC 3.1.3.56). Catalysed by inositol polyphosphate 5-phosphatase INPP5A: INPP5A (112966030).
myo-Inositol 4-phosphate => myo-Inositol. myo-Inositol 4-phosphate + H2O <=> myo-Inositol + Orthophosphate (R01186, EC 3.1.3.25). Catalysed by myo-inositol-1(or 4)-monophosphatase: IMPA2, IMPA1.
D-myo-Inositol 1,4,5-trisphosphate => 1D-myo-Inositol 1,3,4,5-tetrakisphosphate. ATP + D-myo-Inositol 1,4,5-trisphosphate <=> ADP + 1D-myo-Inositol 1,3,4,5-tetrakisphosphate (R03433, EC 2.7.1.127). Catalysed by 1D-myo-inositol-triphosphate 3-kinase: ITPKA (112978011), ITPKB (112963427).
1D-myo-Inositol 1,3,4,5-tetrakisphosphate => 1D-myo-Inositol 1,3,4-trisphosphate. 1D-myo-Inositol 1,3,4,5-tetrakisphosphate + H2O <=> 1D-myo-Inositol 1,3,4-trisphosphate + Orthophosphate (R03430, EC 3.1.3.56). Catalysed by inositol polyphosphate 5-phosphatase INPP5A: INPP5A.
1D-myo-Inositol 1,3,4-trisphosphate => 1D-myo-Inositol 1,3,4,6-tetrakisphosphate. ATP + 1D-myo-Inositol 1,3,4-trisphosphate <=> ADP + 1D-myo-Inositol 1,3,4,6-tetrakisphosphate (R03429, EC 2.7.1.159). Catalysed by inositol-1,3,4-trisphosphate 5/6-kinase / inositol-tetrakisphosphate 1-kinase: ITPK1 (112972647).
1D-myo-Inositol 1,3,4,6-tetrakisphosphate => 1D-myo-Inositol 1,3,4,5,6-pentakisphosphate. ATP + 1D-myo-Inositol 1,3,4,6-tetrakisphosphate <=> ADP + 1D-myo-Inositol 1,3,4,5,6-pentakisphosphate (R03478, EC 2.7.1.140). Catalysed by inositol-polyphosphate multikinase: IPMK (112969800).
1D-myo-Inositol 1,3,4,5,6-pentakisphosphate => Phytic acid. Phytic acid + ADP <=> 1D-myo-Inositol 1,3,4,5,6-pentakisphosphate + ATP (R05202, EC 2.7.1.158). Catalysed by inositol-pentakisphosphate 2-kinase: IPPK (112963784).
Phytic acid => 1-Diphosinositol pentakisphosphate. ATP + Phytic acid <=> ADP + 1-Diphosinositol pentakisphosphate (R05799, EC 2.7.4.24). Catalysed by inositol-hexakisphosphate/diphosphoinositol-pentakisphosphate 1-kinase: PPIP5K2 (112970159), PPIP5K1 (112976296).
1-Diphosinositol pentakisphosphate => 1D-myo-Inositol 1,5-bis(diphosphate) 2,3,4,6-tetrakisphosphate. ATP + 1-Diphosinositol pentakisphosphate <=> ADP + 1D-myo-Inositol 1,5-bis(diphosphate) 2,3,4,6-tetrakisphosphate (R10548, EC 2.7.4.21). Catalysed by inositol-hexakisphosphate 5-kinase: IP6K2 (112970758), IP6K1 (112960620), IP6K3 (112961482).
Phytic acid => 5-PP-InsP5. ATP + Phytic acid <=> ADP + 5-PP-InsP5 (R09087, EC 2.7.4.21). Catalysed by inositol-hexakisphosphate 5-kinase: IP6K2, IP6K1, IP6K3.
5-PP-InsP5 => 1D-myo-Inositol 1,5-bis(diphosphate) 2,3,4,6-tetrakisphosphate. ATP + 5-PP-InsP5 <=> ADP + 1D-myo-Inositol 1,5-bis(diphosphate) 2,3,4,6-tetrakisphosphate (R08964, EC 2.7.4.24). Catalysed by inositol-hexakisphosphate/diphosphoinositol-pentakisphosphate 1-kinase: PPIP5K2, PPIP5K1.
1D-myo-Inositol 1,3,4-trisphosphate => D-myo-Inositol 1,3-bisphosphate. 1D-myo-Inositol 1,3,4-trisphosphate + H2O <=> D-myo-Inositol 1,3-bisphosphate + Orthophosphate (R10950, EC 3.1.3.66). Catalysed by inositol polyphosphate-4-phosphatase: INPP4B (112977286), INPP4A (112967856).
D-myo-Inositol 1,3-bisphosphate => Inositol 1-phosphate. D-myo-Inositol 1,3-bisphosphate + H2O <=> Inositol 1-phosphate + Orthophosphate (R03330, EC 3.1.3.64). Catalysed by myotubularin: MTM1 (112972760).
1D-myo-Inositol 1,3,4,5-tetrakisphosphate => 1D-myo-Inositol 1,3,4,5,6-pentakisphosphate. ATP + 1D-myo-Inositol 1,3,4,5-tetrakisphosphate <=> ADP + 1D-myo-Inositol 1,3,4,5,6-pentakisphosphate (R10953, EC 2.7.1.151). Catalysed by inositol-polyphosphate multikinase: IPMK.
D-myo-Inositol 1,4,5-trisphosphate => 1D-myo-Inositol 1,4,5,6-tetrakisphosphate. ATP + D-myo-Inositol 1,4,5-trisphosphate <=> ADP + 1D-myo-Inositol 1,4,5,6-tetrakisphosphate (R05800, EC 2.7.1.151). Catalysed by inositol-polyphosphate multikinase: IPMK.
1D-myo-Inositol 1,4,5,6-tetrakisphosphate => 1D-myo-Inositol 1,3,4,5,6-pentakisphosphate. ATP + 1D-myo-Inositol 1,4,5,6-tetrakisphosphate <=> ADP + 1D-myo-Inositol 1,3,4,5,6-pentakisphosphate (R05801, EC 2.7.1.151). Catalysed by inositol-polyphosphate multikinase: IPMK.
1-Phosphatidyl-D-myo-inositol 4,5-bisphosphate => 1-Phosphatidyl-1D-myo-inositol 4-phosphate. 1-Phosphatidyl-D-myo-inositol 4,5-bisphosphate + H2O <=> 1-Phosphatidyl-1D-myo-inositol 4-phosphate + Orthophosphate (R04404, EC 3.1.3.36). Catalysed by inositol polyphosphate 5-phosphatase INPP5B/F: INPP5B (112975649), OCRL (112969165); inositol polyphosphate 5-phosphatase INPP5E: INPP5E (112964282); synaptojanin: SYNJ2 (112971540), SYNJ1 (112971879).
1-Phosphatidyl-1D-myo-inositol 4-phosphate => 1-Phosphatidyl-1D-myo-inositol 3,4-bisphosphate. ATP + 1-Phosphatidyl-1D-myo-inositol 4-phosphate <=> ADP + 1-Phosphatidyl-1D-myo-inositol 3,4-bisphosphate (R05795, EC 2.7.1.154). Catalysed by phosphatidylinositol-4-phosphate 3-kinase: PIK3C2B (112971594), PIK3C2A (112972435), PIK3C2G (112966611); phosphoinositide-3-kinase regulatory subunit alpha/beta/delta: PIK3R1 (112969925), 112976037, PIK3R2 (112966717).
1-Phosphatidyl-1D-myo-inositol 3,4-bisphosphate => 1-Phosphatidyl-1D-myo-inositol 3-phosphate. D-myo-Inositol 3,4-bisphosphate + H2O <=> 1D-myo-Inositol 3-phosphate + Orthophosphate (R04372, EC 3.1.3.66). Catalysed by inositol polyphosphate-4-phosphatase: INPP4B, INPP4A.
1-Phosphatidyl-1D-myo-inositol 3-phosphate => 1-Phosphatidyl-D-myo-inositol. 1-Phosphatidyl-1D-myo-inositol 3-phosphate + H2O <=> 1-Phosphatidyl-D-myo-inositol + Orthophosphate (R03363, EC 3.1.3.64, 3.1.3.67). Catalysed by myotubularin: MTM1; phosphatidylinositol-3,4,5-trisphosphate 3-phosphatase and dual-specificity protein phosphatase PTEN: PTEN (112973293).
1-Phosphatidyl-D-myo-inositol => 1-Phosphatidyl-1D-myo-inositol 3-phosphate. ATP + 1-Phosphatidyl-D-myo-inositol <=> ADP + 1-Phosphatidyl-1D-myo-inositol 3-phosphate (R03362, EC 2.7.1.137, 2.7.1.154). Catalysed by phosphatidylinositol 3-kinase: PIK3C3 (112977860); phosphatidylinositol-4-phosphate 3-kinase: PIK3C2B, PIK3C2A, PIK3C2G; phosphoinositide-3-kinase regulatory subunit alpha/beta/delta: PIK3R1, 112976037, PIK3R2.
1-Phosphatidyl-1D-myo-inositol 3-phosphate => 1-Phosphatidyl-1D-myo-inositol 3,5-bisphosphate. ATP + 1-Phosphatidyl-1D-myo-inositol 3-phosphate <=> ADP + 1-Phosphatidyl-1D-myo-inositol 3,5-bisphosphate (R05802, EC 2.7.1.150). Catalysed by 1-phosphatidylinositol-3-phosphate 5-kinase: PIKFYVE (112977045).
1-Phosphatidyl-1D-myo-inositol 3,5-bisphosphate => 1-Phosphatidyl-1D-myo-inositol 5-phosphate. 1-Phosphatidyl-1D-myo-inositol 3,5-bisphosphate + H2O <=> 1-Phosphatidyl-1D-myo-inositol 5-phosphate + Orthophosphate (R10928, EC 3.1.3.95). Catalysed by myotubularin: MTM1; myotubularin-related protein 1/2: MTMR1 (112972960), MTMR2 (112967826); myotubularin-related protein 3/4: MTMR4 (112965023), MTMR3 (112971288); myotubularin-related protein 6/7/8: MTMR8 (112975754), MTMR6 (112966125), MTMR7 (112972091); myotubularin-related protein 14: MTMR14 (112976586).
1-Phosphatidyl-1D-myo-inositol 5-phosphate => 1-Phosphatidyl-D-myo-inositol 4,5-bisphosphate. ATP + 1-Phosphatidyl-1D-myo-inositol 5-phosphate <=> ADP + 1-Phosphatidyl-D-myo-inositol 4,5-bisphosphate (R05803, EC 2.7.1.149). Catalysed by 1-phosphatidylinositol-5-phosphate 4-kinase: PIP4K2B (112969504), PIP4K2A (112965705), PIP4K2C (112961594).
1-Phosphatidyl-D-myo-inositol 4,5-bisphosphate => Phosphatidylinositol-3,4,5-trisphosphate. ATP + 1-Phosphatidyl-D-myo-inositol 4,5-bisphosphate <=> ADP + Phosphatidylinositol-3,4,5-trisphosphate (R04545, EC 2.7.1.153). Catalysed by phosphatidylinositol-4,5-bisphosphate 3-kinase catalytic subunit alpha/beta/delta: PIK3CA (112963723), PIK3CD (112970036), PIK3CB (112972913); phosphoinositide-3-kinase regulatory subunit alpha/beta/delta: PIK3R1, 112976037, PIK3R2.
Phosphatidylinositol-3,4,5-trisphosphate => 1-Phosphatidyl-D-myo-inositol 4,5-bisphosphate. Phosphatidylinositol-3,4,5-trisphosphate + H2O <=> 1-Phosphatidyl-D-myo-inositol 4,5-bisphosphate + Orthophosphate (R04513, EC 3.1.3.67). Catalysed by phosphatidylinositol-3,4,5-trisphosphate 3-phosphatase and dual-specificity protein phosphatase PTEN: PTEN.
1-Phosphatidyl-D-myo-inositol 4,5-bisphosphate => 1-Phosphatidyl-1D-myo-inositol 5-phosphate. 1-Phosphatidyl-D-myo-inositol 4,5-bisphosphate + H2O <=> 1-Phosphatidyl-1D-myo-inositol 5-phosphate + Orthophosphate (R08981, EC 3.1.3.78). Catalysed by phosphatidylinositol-4,5-bisphosphate 4-phosphatase: PIP4P2 (112964070).
Phosphatidylinositol-3,4,5-trisphosphate => 1-Phosphatidyl-1D-myo-inositol 3,4-bisphosphate. Phosphatidylinositol-3,4,5-trisphosphate + H2O <=> 1-Phosphatidyl-1D-myo-inositol 3,4-bisphosphate + Orthophosphate (R09827, EC 3.1.3.36, 3.1.3.86). Catalysed by inositol polyphosphate 5-phosphatase INPP5B/F: INPP5B, OCRL; phosphatidylinositol-3,4,5-trisphosphate 5-phosphatase 1: INPP5D (112972921); phosphatidylinositol-3,4,5-trisphosphate 5-phosphatase 2: 112966307, INPPL1 (112972589); inositol polyphosphate 5-phosphatase INPP5E: INPP5E; synaptojanin: SYNJ2, SYNJ1.
1-Phosphatidyl-1D-myo-inositol 3,4-bisphosphate => 1-Phosphatidyl-1D-myo-inositol 4-phosphate. 1-Phosphatidyl-1D-myo-inositol 3,4-bisphosphate + H2O <=> 1-Phosphatidyl-1D-myo-inositol 4-phosphate + Orthophosphate (R06875, EC 3.1.3.64). Catalysed by myotubularin: MTM1.
1-Phosphatidyl-1D-myo-inositol 4-phosphate => 1,2-Diacyl-sn-glycerol + 1D-myo-Inositol 1,4-bisphosphate. 1-Phosphatidyl-1D-myo-inositol 4-phosphate + H2O <=> 1D-myo-Inositol 1,4-bisphosphate + 1,2-Diacyl-sn-glycerol (R10952, EC 3.1.4.11). Catalysed by phosphatidylinositol phospholipase C, gamma-1: PLCG1, 112967901; phosphatidylinositol phospholipase C, delta: PLCD3, PLCD4, PLCD1; phosphatidylinositol phospholipase C, beta: PLCB2, PLCB1, PLCB4; phosphatidylinositol phospholipase C, gamma-2: PLCG2; phosphatidylinositol phospholipase C, epsilon: PLCE1; phosphatidylinositol phospholipase C, zeta: PLCZ1.
1-Phosphatidyl-1D-myo-inositol 4-phosphate => 1-Phosphatidyl-D-myo-inositol. 1-Phosphatidyl-1D-myo-inositol 4-phosphate + H2O <=> 1-Phosphatidyl-D-myo-inositol + Orthophosphate (R11680, EC 3.1.3.-). Catalysed by phosphatidylinositol 4-phosphatase: SACM1L (112978347); phosphatidylinositol 4-phosphatase: INPP5F (112965213).
1-Phosphatidyl-D-myo-inositol => 1-Phosphatidyl-1D-myo-inositol 5-phosphate. ATP + 1-Phosphatidyl-D-myo-inositol <=> ADP + 1-Phosphatidyl-1D-myo-inositol 5-phosphate (R10951, EC 2.7.1.150). Catalysed by 1-phosphatidylinositol-3-phosphate 5-kinase: PIKFYVE.

Other genes on the map
BPNT2 (112977270): inositol monophosphatase 3 isoform X1 [K15759; EC 3.1.3.7]
ITPR1 (112970422): inositol 1,4,5-trisphosphate receptor type 1 isoform X1 [K04958]
ITPR2 (112966593): inositol 1,4,5-trisphosphate receptor type 2 isoform X1 [K04959]
ITPR3 (112961456): inositol 1,4,5-trisphosphate receptor type 3 isoform X1 [K04960]
PRKCA (112966930): protein kinase C alpha type [K02677; EC 2.7.11.13]
PRKCB (112975652): protein kinase C beta type isoform X1 [K19662; EC 2.7.11.13]
CALM1 (112972616): LOW QUALITY PROTEIN: calmodulin-1 [K02183]
CALM2 (112962894): calmodulin-2 [K02183]
CALML4 (112963584): calmodulin-like protein 4 [K02183]
